Gut microbiome atlas model msp_0834: Chloroalkane and chloroalkene degradation
Organism: unclassified Dialister (metagenomic species pangenome msp_0834)
6 reactions.
The model file names no subsystems; reactions are grouped by the subsystem or pathway that their identifiers have in BiGG, VMH, KEGG or MetaCyc, so a group may be only a fragment of its pathway.

- H2O + NAD + 2-Chloroethanal → NADH + 2 H+ + Chloroacetic acid in the cytosol. Chloroacetaldehyde:NAD+ oxidoreductase (EC 1.2.1.3), no gene assigned.
- H2O + ATP + H+ + Ethyne + Reducedferredoxin ⇌ ADP + Phosphate + Ethylene + Oxidizedferredoxin in the cytosol. rxn06926 (EC 1.18.6.1), no gene assigned.
- NAD + trans-3-Chloro-2-propene-1-ol ⇌ NADH + H+ + 3-Chloroallyl aldehyde in the cytosol. trans-3-Chloro-2-propene-1-ol:NAD+ oxidoreductase (EC 1.1.1.1), no gene assigned.
- H2O + 3-Chloroallyl aldehyde → 3 H+ + trans-3-Chloroacrylic acid in the cytosol. rxn03552 (EC 1.2.1.3), no gene assigned.
- NAD + cis-3-Chloro-2-propene-1-ol ⇌ NADH + H+ + cis-3-Chloroallyl aldehyde in the cytosol. cis-3-Chloro-2-propene-1-ol:NAD+ oxidoreductase (EC 1.1.1.1), no gene assigned.
- H2O + cis-3-Chloroallyl aldehyde → 3 H+ + cis-3-Chloroacrylic acid in the cytosol. rxn06890 (EC 1.2.1.3), no gene assigned.